L-phenylalanine biosynthesis in Segniliparus rugosus ATCC BAA-974

Class: Amino-acid biosynthesis. Proteins placed by automatic annotation (unreviewed entries).

Sub-pathway: phenylpyruvate from prephenate
Step 1 of 1: prephenate dehydratase (EC 4.2.1.51). Genes: HMPREF9336_01732 (E5XQG0)
  prephenate + H(+) = 3-phenylpyruvate + CO2 + H2O [RHEA:21648]
